EMBL GEMs Bifidobacterium stellenboschense DSM 23968: Folate Metabolism
Organism: Bifidobacterium stellenboschense DSM 23968
14 reactions and 8 genes.
The model file names no subsystems; reactions are grouped by the subsystem or pathway that their identifiers have in BiGG, VMH, KEGG or MetaCyc, so a group may be only a fragment of its pathway.

1. Folate reductase (FOLR2), EC 1.5.1.3
   NADPH + Folate => 7,8-Dihydrofolate + NADP+  (cytosol)
   Genes: WP_034525858.1

2. Glycolaldehyde dehydrogenase (GCALDD), EC 1.2.1.21
   Glycolaldehyde + H2O + NAD+ => Glycolate + 2 H+ + NADH  (cytosol)
   Genes: WP_034528283.1

3. 2-amino-4-hydroxy-6-hydroxymethyldihydropteridine diphosphokinase (HPPK)
   ATP + 2 Amino 4 hydroxy 6 hydroxymethyl 7 8 dihydropteridine => AMP + H+ + 2 Amino 4 hydroxy 6 hydroxymethyl 7 8 dihydropteridine diphosphate  (cytosol)
   Genes: WP_034525830.1

4. Dihydropteroate synthase (FOLD3), EC 2.5.1.15
   4-Aminobenzoate + 2 Amino 4 hydroxy 6 hydroxymethyl 7 8 dihydropteridine diphosphate => Dihydropteroate + Diphosphate  (cytosol)
   Genes: WP_034525832.1

5. Formate-tetrahydrofolate ligase (FTHFLi), EC 6.3.4.3
   ATP + Formate + 5,6,7,8-Tetrahydrofolate => 10-Formyltetrahydrofolate + ADP + Phosphate  (cytosol)
   Genes: WP_034527394.1

6. Methenyltetrahydrofolate cyclohydrolase (MTHFC), EC 3.5.4.9
   H2O + 5,10-Methenyltetrahydrofolate <=> 10-Formyltetrahydrofolate + H+  (cytosol)
   Genes: WP_034526445.1 or WP_034527394.1

7. 5-Formyltetrahydrofolate (GLUFT), EC 2.1.2.5
   5-Formyltetrahydrofolate + L-Glutamate + H+ => 5,6,7,8-Tetrahydrofolate + N-Formyl-L-glutamate  (cytosol)

8. Glycine Cleavage System (GLYCL), EC 2.1.2.10
   Glycine + NAD+ + 5,6,7,8-Tetrahydrofolate => CO2 + 5,10-Methylenetetrahydrofolate + NADH + Ammonium  (cytosol)
   Genes: WP_034529395.1

9. Methylenetetrahydrofolate dehydrogenase (NADP) (MTHFD), EC 1.5.1.5
   5,10-Methylenetetrahydrofolate + NADP+ <=> 5,10-Methenyltetrahydrofolate + NADPH  (cytosol)
   Genes: WP_034526445.1

10. Tetrahydrofolate aminomethyltransferase (THFAT), EC 2.1.2.10
   H2O + 5,10-Methenyltetrahydrofolate => 5-Formyltetrahydrofolate + H+  (cytosol)

11. Methylenetetrahydrofolate dehydrogenase  NAD (MTHFD2i), EC 1.5.1.15
   5,10-Methylenetetrahydrofolate + NAD+ => 5,10-Methenyltetrahydrofolate + NADH  (cytosol)
   Genes: WP_034526445.1

12. 5,10-methylenetetrahydrofolate reductase (NADH) (MTHFR2), EC 1.5.1.20
   2 H+ + 5,10-Methylenetetrahydrofolate + NADH => 5-Methyltetrahydrofolate + NAD+  (cytosol)
   Genes: WP_034528012.1

13. 5,10-methylenetetrahydrofolate reductase (NADH) (MTHFR2_1), EC 1.5.1.20
   H+ + 5,10-Methylenetetrahydrofolate + NADH => 5-Methyltetrahydrofolate + NAD+  (cytosol)
   Genes: WP_034528012.1

14. 5 10 methylenetetrahydrofolatereductase  NADPH (MTHFR3), EC 1.5.1.20
   2 H+ + 5,10-Methylenetetrahydrofolate + NADPH => 5-Methyltetrahydrofolate + NADP+  (cytosol)
   Genes: WP_034528012.1

Genes: WP_034525832.1, WP_034525858.1, WP_034527394.1, WP_034528283.1, WP_034529395.1, WP_034525830.1, WP_034526445.1, WP_034528012.1